MapMan bin: Cell cycle organisation > organelle division > plastid division > FtsZ prokaryotic-tubulin filaments
Species: Sorghum bicolor
Database: MapMan bin assignment (PLAZA 5.0)
Identifier: 13.6.1.1
Parent bin: Cell cycle organisation > organelle division > plastid division
Child terms with annotated genes: Cell cycle organisation > organelle division > plastid division > FtsZ prokaryotic-tubulin filaments > component FtsZ1 (1); Cell cycle organisation > organelle division > plastid division > FtsZ prokaryotic-tubulin filaments > component FtsZ2 (2)

Cell cycle organisation > organelle division > plastid division > FtsZ prokaryotic-tubulin filaments > component FtsZ1 (1):
- LOC8082560 (cell division protein FtsZ homolog 1, chloroplastic)

Cell cycle organisation > organelle division > plastid division > FtsZ prokaryotic-tubulin filaments > component FtsZ2 (2):
- LOC8055452 (cell division protein FtsZ homolog 2-1, chloroplastic)
- LOC8061734 (cell division protein FtsZ homolog 2-2, chloroplastic)
